Protein neddylation in Cnemophilus loriae

Class: Protein modification. Proteins placed by automatic annotation (unreviewed entries).

Other members. Genes: Uba3 (CNELOR_R13992, A0A7K8AEX0), Nae1 (CNELOR_R01045, A0A7K8ASA9)
